Organism: Enterococcus phoeniculicola ATCC BAA-412. Proteins placed by automatic annotation (unreviewed entries).

Sub-pathway: D-xylulose 5-phosphate from L-arabinose (bacterial route)
Step 1 of 3: L-arabinose isomerase (EC 5.3.1.4). Genes: araA (UC3_00385, R3U4G1)
  beta-L-arabinopyranose = L-ribulose [RHEA:14821]

Pathway: L-arabinose degradation via L-ribulose (carbohydrate degradation) in Enterococcus phoeniculicola ATCC BAA-412.
